Histidine metabolism in Pseudaminobacter salicylatoxidans KCT001
Subsystem of EMBL GEMs Pseudaminobacter salicylatoxidans KCT001, a genome-scale metabolic model of Pseudaminobacter salicylatoxidans KCT001. It holds 15 reactions and 15 genes.
The model file names no subsystems; reactions are grouped by the subsystem or pathway that their identifiers have in BiGG, VMH, KEGG or MetaCyc, so a group may be only a fragment of its pathway.

- ATP + Alpha-D-Ribose 5-phosphate <=> AMP + H+ + 5-Phospho-alpha-D-ribose 1-diphosphate in the cytosol. Phosphoribosylpyrophosphate synthetase (EC 2.7.6.1), encoded by WP_019171263.1.
- ATP + 5-Phospho-alpha-D-ribose 1-diphosphate => Diphosphate + 1-(5-Phosphoribosyl)-ATP in the cytosol. ATP phosphoribosyltransferase (EC 2.4.2.17), encoded by WP_019173067.1.
- H2O + 1-(5-Phosphoribosyl)-ATP => H+ + Diphosphate + 1-(5-Phosphoribosyl)-AMP in the cytosol. Phosphoribosyl-ATP pyrophosphatase (EC 3.6.1.31), encoded by WP_019170914.1 or WP_019173394.1.
- H2O + 1-(5-Phosphoribosyl)-AMP => 1-(5-Phosphoribosyl)-5-[(5-phosphoribosylamino)methylideneamino]imidazole-4-carboxamide in the cytosol. Phosphoribosyl-AMP cyclohydrolase (EC 3.5.4.19), encoded by WP_019170914.1 or WP_019173394.1.
- 1-(5-Phosphoribosyl)-5-[(5-phosphoribosylamino)methylideneamino]imidazole-4-carboxamide <=> 5-[(5-phospho-1-deoxyribulos-1-ylamino)methylideneamino]-1-(5-phosphoribosyl)imidazole-4-carboxamide in the cytosol. 1-(5-phosphoribosyl)-5-[(5-phosphoribosylamino)methylideneamino)imidazole-4-carboxamide isomerase (EC 5.3.1.16), encoded by WP_019170911.1.
- L-Glutamine + 5-[(5-phospho-1-deoxyribulos-1-ylamino)methylideneamino]-1-(5-phosphoribosyl)imidazole-4-carboxamide => 5-Amino-1-(5-Phospho-D-ribosyl)imidazole-4-carboxamide + D-erythro-1-(Imidazol-4-yl)glycerol 3-phosphate + L-Glutamate + H+ in the cytosol. Imidazole-glycerol-3-phosphate synthase (EC 4.1.3.-), no gene assigned.
- D-erythro-1-(Imidazol-4-yl)glycerol 3-phosphate => H2O + 3-(Imidazol-4-yl)-2-oxopropyl phosphate in the cytosol. Imidazoleglycerol-phosphate dehydratase (EC 4.2.1.19), encoded by WP_019170906.1.
- L-Glutamate + 3-(Imidazol-4-yl)-2-oxopropyl phosphate => 2-Oxoglutarate + L-Histidinol phosphate in the cytosol. Histidinol-phosphate transaminase (EC 2.6.1.9), encoded by WP_019170099.1 or WP_019170606.1.
- H2O + L-Histidinol phosphate => L-Histidinol + Phosphate in the cytosol. Histidinol-phosphatase (EC 3.1.3.15), encoded by WP_019170906.1 or WP_019171999.1.
- H2O + L-Histidinol + 2 NAD+ => 3 H+ + L-Histidine + 2 NADH in the cytosol. Histidinol dehydrogenase (EC 1.1.1.23), encoded by WP_019172995.1.
- L-Histidine => Ammonium + Urocanate in the cytosol. Histidase r (EC 4.3.1.3), encoded by WP_019170279.1.
- H2O + Urocanate => 4-Imidazolone-5-propanoate in the cytosol. Urocanase (EC 4.2.1.49), encoded by WP_026060018.1.
- H2O + 4-Imidazolone-5-propanoate => H+ + N-Formimidoyl-L-glutamate in the cytosol. Imidazolonepropionase (EC 3.5.2.7), encoded by WP_019170280.1.
- 2 H+ + H2O + N-Formimidoyl-L-glutamate => Ammonia + N-Formyl-L-glutamate in the cytosol. FORGLUIH (EC 3.5.3.13), encoded by WP_019170281.1.
- H2O + N-Formyl-L-glutamate => Formate + L-Glutamate + 2 H+ in the cytosol. N-Formyl-L-glutamate amidohydrolase (EC 3.5.1.68), encoded by WP_019170278.1.